Purine and Pyrimidine Biosynthesis in Rhodobacter sphaeroides 2 4 1 2 4 1 ATCC BAA 808
Subsystem of EMBL GEMs Rhodobacter sphaeroides 2 4 1 2 4 1 ATCC BAA 808, a genome-scale metabolic model of Rhodobacter sphaeroides 2 4 1 2 4 1 ATCC BAA 808. It holds 20 reactions and 20 genes.
The model file names no subsystems; reactions are grouped by the subsystem or pathway that their identifiers have in BiGG, VMH, KEGG or MetaCyc, so a group may be only a fragment of its pathway.

- L-Aspartate + GTP + IMP → N6-(1,2-Dicarboxyethyl)-AMP + GDP + 2 H+ + Phosphate in the cytosol. Adenylosuccinate synthase (EC 6.3.4.4), encoded by YP_353442.1.
- N6-(1,2-Dicarboxyethyl)-AMP ⇌ AMP + Fumarate in the cytosol. Adenylsuccinate lyase (EC 4.3.2.2), encoded by YP_352278.1.
- (S)-2-[5-Amino-1-(5-phospho-D-ribosyl)imidazole-4-carboxamido]succinate ⇌ 5-Amino-1-(5-Phospho-D-ribosyl)imidazole-4-carboxamide + Fumarate in the cytosol. Adenylosuccinate lyase (EC 4.3.2.2), encoded by YP_352278.1.
- 10-Formyltetrahydrofolate + 5-Amino-1-(5-Phospho-D-ribosyl)imidazole-4-carboxamide ⇌ 5-Formamido-1-(5-phospho-D-ribosyl)imidazole-4-carboxamide + 5,6,7,8-Tetrahydrofolate in the cytosol. Phosphoribosylaminoimidazolecarboxamide formyltransferase (EC 2.1.2.3), encoded by YP_354187.1.
- H2O + IMP ⇌ 5-Formamido-1-(5-phospho-D-ribosyl)imidazole-4-carboxamide in the cytosol. IMP cyclohydrolase (EC 3.5.4.10), encoded by YP_354187.1.
- 10-Formyltetrahydrofolate + N1-(5-Phospho-D-ribosyl)glycinamide ⇌ N2-Formyl-N1-(5-phospho-D-ribosyl)glycinamide + H+ + 5,6,7,8-Tetrahydrofolate in the cytosol. Phosphoribosylglycinamide formyltransferase (EC 2.1.2.2), encoded by YP_352019.2.
- ATP + N2-Formyl-N1-(5-phospho-D-ribosyl)glycinamide + L-Glutamine + H2O → ADP + 2-(Formamido)-N1-(5-phospho-D-ribosyl)acetamidine + L-Glutamate + H+ + Phosphate in the cytosol. Phosphoribosylformylglycinamidine synthase (EC 6.3.5.3), encoded by YP_353012.2.
- ATP + 2-(Formamido)-N1-(5-phospho-D-ribosyl)acetamidine → ADP + 5-amino-1-(5-phospho-D-ribosyl)imidazole + 2 H+ + Phosphate in the cytosol. Phosphoribosylaminoimidazole synthase (EC 6.3.3.1), encoded by YP_352018.1.
- L-Aspartate + Carbamoyl phosphate → N-Carbamoyl-L-aspartate + H+ + Phosphate in the cytosol. Aspartate carbamoyltransferase (EC 2.1.3.2), encoded by YP_354086.1.
- (S)-Dihydroorotate + H2O ⇌ N-Carbamoyl-L-aspartate + H+ in the cytosol. Dihydroorotase (EC 3.5.2.3), encoded by YP_351981.1 or YP_354087.1.
- ATP + L-Glutamine + H2O + UTP → ADP + CTP + L-Glutamate + 2 H+ + Phosphate in the cytosol. CTP synthase (glutamine) (EC 6.3.4.2), encoded by YP_353444.1.
- (S)-Dihydroorotate + O2 → Hydrogen peroxide + Orotate in the cytosol. Dihydoorotic acid dehydrogenase  irreversible (EC 1.3.99.11), no gene assigned.
- Orotidine 5'-phosphate + Diphosphate ⇌ Orotate + 5-Phospho-alpha-D-ribose 1-diphosphate in the cytosol. Orotate phosphoribosyltransferase (EC 2.4.2.10), encoded by YP_351980.1.
- L-Glutamine + H2O + 5-Phospho-alpha-D-ribose 1-diphosphate → L-Glutamate + Diphosphate + 5-Phospho-beta-D-ribosylamine in the cytosol. Glutamine phosphoribosyldiphosphate amidotransferase (EC 2.4.2.14), encoded by YP_352515.1.
- ATP + Glycine + 5-Phospho-beta-D-ribosylamine ⇌ ADP + N1-(5-Phospho-D-ribosyl)glycinamide + H+ + Phosphate in the cytosol. Phosphoribosylglycinamide synthase (EC 6.3.4.13), encoded by YP_351897.1 or YP_352018.1.
- H2O + IMP + NAD+ → H+ + NADH + Xanthosine 5'-phosphate in the cytosol. IMP dehydrogenase (EC 1.1.1.205), encoded by YP_352930.1 or YP_353650.1.
- ATP + Ammonium + Xanthosine 5'-phosphate → AMP + GMP + 2 H+ + Diphosphate in the cytosol. GMP synthase (EC 6.3.5.2), encoded by YP_353452.1.
- ATP + L-Glutamine + H2O + Xanthosine 5'-phosphate → AMP + L-Glutamate + GMP + 2 H+ + Diphosphate in the cytosol. GMP synthase (EC 6.3.5.2), encoded by YP_353075.1 or YP_353452.1.
- H+ + Orotidine 5'-phosphate → CO2 + UMP in the cytosol. Orotidine-5'-phosphate decarboxylase (EC 4.1.1.23), encoded by YP_354485.2.
- 5-amino-1-(5-phospho-D-ribosyl)imidazole-4-carboxylate + L-Aspartate + ATP → (S)-2-[5-Amino-1-(5-phospho-D-ribosyl)imidazole-4-carboxamido]succinate + ADP + H+ + Phosphate in the cytosol. Phosphoribosylaminoimidazolesuccinocarboxamide synthase (EC 6.3.2.6), encoded by YP_352181.1 or YP_352313.1.